Cell wall biosynthesis in Jonquetella anthropi DSM 22815
Subsystem of AGORA2 Jonquetella anthropi DSM 22815, a genome-scale metabolic model of Jonquetella anthropi DSM 22815, version 2.01. It holds 28 reactions and 15 genes.
Reactions are grouped by the subsystem they have in other AGORA2 strains.

reaction | equation | compartment | EC | gene rule | PMID
glucosamine-1-phosphate N-acetyltransferase | Acetyl-CoA + D-Glucosamine 1-phosphate => N-Acetyl-D-glucosamine 1-phosphate + CoA + H+ | cytoplasm | 2.3.1.157 | JONANDRAFT_RS01330 and JONANDRAFT_RS01330 | -
Hexadecanoyl(palmitoyl)-glycerol-3-phosphate O-acyltransferase | Glycerol 3-phosphate + fa6coa,Iso-C16:0 CoA Isohexadecanoyl-CoA <=> 1-hexadecanoyl-sn-glycerol 3-phosphate + CoA | cytoplasm | - | JONANDRAFT_RS02225 and JONANDRAFT_RS02425 | -
phosphoglucosamine mutase | D-Glucosamine 1-phosphate <=> D-Glucosamine 6-phosphate | cytoplasm | 5.4.2.10 | JONANDRAFT_RS06035 or JONANDRAFT_RS06310 | -
Stearoyl-glycerol-3-phosphate O-acyltransferase | Glycerol 3-phosphate + Stearoyl-CoA (n-C18:0CoA) => 1-octadecanoyl-sn-glycerol 3-phosphate + CoA | cytoplasm | - | JONANDRAFT_RS02425 and JONANDRAFT_RS02225 | -
Tetradecanoyl-CoA(myristoyl)-glycerol-3-phosphate O-acyltransferase | Glycerol 3-phosphate + Tetradecanoyl-CoA (n-C14:0CoA) <=> 1-tetradecanoyl-sn-glycerol 3-phosphate + CoA | cytoplasm | - | JONANDRAFT_RS02425 and JONANDRAFT_RS02225 | -
DTDP-4-Dehydrorhamnose 3, 5-Epimerase | dTDP-4-dehydro-6-deoxy-alpha-D-glucose(2-) => dTDP-4-dehydro-6-deoxy-L-mannose(2-) | cytoplasm | 5.1.3.13 | - | -
myristoyl-lipoteichoic acid synthesis (n=24), linked, N-acetylglucosamine substituted | Myristoyllipoteichoic acid (n=24), linked, unsubstituted + 24 UDP-N-acetyl-alpha-D-glucosamine(2-) <=> 24 H+ + Myristoyllipoteichoic acid (n=24), linked, N-acetyl-D-glucosamine + 24 UDP | cytoplasm | 2.7.8.- | JONANDRAFT_RS03430 | -
palmitoyl-lipoteichoic acid synthesis (n=24), linked, N-acetylglucosamine substituted | Palmitoyllipoteichoic acid (n=24), linked, unsubstituted + 24 UDP-N-acetyl-alpha-D-glucosamine(2-) <=> 24 H+ + Palmitoyllipoteichoic acid (n=24), linked, N-acetyl-D-glucosamine + 24 UDP | cytoplasm | 2.7.8.- | JONANDRAFT_RS03430 | -
stearoyl-lipoteichoic acid synthesis (n=24), linked, N-acetylglucosamine substituted | Stearoyllipoteichoic acid (n=24), linked, unsubstituted + 24 UDP-N-acetyl-alpha-D-glucosamine(2-) <=> 24 H+ + Stearoyllipoteichoic acid (n=24), linked, N-acetyl-D-glucosamine + 24 UDP | cytoplasm | 2.7.8.- | JONANDRAFT_RS03430 | -
anteisopentadecanoyl-lipoteichoic acid synthesis (n=24), linked, N-acetylglucosamine substituted | Anteisopentadecanoyllipoteichoic acid (n=24), linked, unsubstituted + 24 UDP-N-acetyl-alpha-D-glucosamine(2-) <=> Anteisopentadecanoyllipoteichoic acid (n=24), linked, N-acetyl-D-glucosamine + 24 H+ + 24 UDP | cytoplasm | 2.7.8.- | JONANDRAFT_RS03430 | -
anteisoheptadecanoyl-lipoteichoic acid synthesis (n=24), linked, N-acetylglucosamine substituted | Anteisoheptadecanoyllipoteichoic acid (n=24), linked, unsubstituted + 24 UDP-N-acetyl-alpha-D-glucosamine(2-) <=> Anteisoheptadecanoyllipoteichoic acid (n=24), linked, N-acetyl-D-glucosamine + 24 H+ + 24 UDP | cytoplasm | 2.7.8.- | JONANDRAFT_RS03430 | -
isotetradecanoyl-lipoteichoic acid synthesis (n=24), linked, N-acetylglucosamine substituted | Isotetradecanoyllipoteichoic acid (n=24), linked, unsubstituted + 24 UDP-N-acetyl-alpha-D-glucosamine(2-) <=> 24 H+ + Isotetradecanoyllipoteichoic acid (n=24), linked, N-acetyl-D-glucosamine + 24 UDP | cytoplasm | 2.7.8.- | JONANDRAFT_RS03430 | -
isopentadecanoyl-lipoteichoic acid synthesis (n=24), linked, N-acetylglucosamine substituted | Isopentadecanoyllipoteichoic acid (n=24), linked, unsubstituted + 24 UDP-N-acetyl-alpha-D-glucosamine(2-) <=> 24 H+ + Isopentadecanoyllipoteichoic acid (n=24), linked, N-acetyl-D-glucosamine + 24 UDP | cytoplasm | 2.7.8.- | JONANDRAFT_RS03430 | -
isohexadecanoyl-lipoteichoic acid synthesis (n=24), linked, N-acetylglucosamine substituted | Isohexadecanoyllipoteichoic acid (n=24), linked, unsubstituted + 24 UDP-N-acetyl-alpha-D-glucosamine(2-) <=> 24 H+ + Isohexadecanoyllipoteichoic acid (n=24), linked, N-acetyl-D-glucosamine + 24 UDP | cytoplasm | 2.7.8.- | JONANDRAFT_RS03430 | -
isoheptadecanoyl-lipoteichoic acid synthesis (n=24), linked, N-acetylglucosamine substituted | Isoheptadecanoyllipoteichoic acid (n=24), linked, unsubstituted + 24 UDP-N-acetyl-alpha-D-glucosamine(2-) <=> 24 H+ + Isoheptadecanoyllipoteichoic acid (n=24), linked, N-acetyl-D-glucosamine + 24 UDP | cytoplasm | 2.7.8.- | JONANDRAFT_RS03430 | -
UDP-N-acetylenolpyruvoylglucosamine reductase | H+ + NADPH + UDP-N-acetyl-3-O-(1-carboxyvinyl)-D-glucosamine => NADP+ + UDP-N-acetylmuramate | cytoplasm | 1.1.1.158 | JONANDRAFT_RS02320 | -
UDP-N-acetylmuramoyl-L-alanine synthetase | L-alanine + ATP + UDP-N-acetylmuramate => ADP + H+ + phosphate + UDP-N-acetylmuramoyl-L-alanine | cytoplasm | 6.3.2.8 | JONANDRAFT_RS05570 | -
UDP-N-acetylmuramoyl-L-alanyl-D-glutamate synthetase | ATP + D-Glutamate + UDP-N-acetylmuramoyl-L-alanine => ADP + H+ + phosphate + UDP-N-acetylmuramoyl-L-alanyl-D-glutamate | cytoplasm | 6.3.2.9 | JONANDRAFT_RS05585 | -
UDP-N-acetylmuramoyl-L-alanyl-D-glutamyl-meso-2,6-diaminopimelate synthetase | meso-2,6-Diaminoheptanedioate + ATP + UDP-N-acetylmuramoyl-L-alanyl-D-glutamate => ADP + H+ + phosphate + UDP-N-acetylmuramoyl-L-alanyl-D-gamma-glutamyl-meso-2,6-diaminopimelate | cytoplasm | 6.3.2.13 | - | -
UDP-N-acetylmuramoyl-L-alanyl-D-glutamyl-meso-2,6-diaminopimeloyl-D-alanyl-D-alanine synthetase | D-Alanyl-D-alanine + ATP + UDP-N-acetylmuramoyl-L-alanyl-D-gamma-glutamyl-meso-2,6-diaminopimelate => ADP + H+ + phosphate + UDP-N-acetylmuramoyl-L-alanyl-D-glutamyl-meso-2,6-diaminopimeloyl-D-alanyl-D-alanine | cytoplasm | 6.3.2.15 | - | -
phospho-N-acetylmuramoyl-pentapeptide-transferase (meso-2,6-diaminopimelate) | Undecaprenyl phosphate + UDP-N-acetylmuramoyl-L-alanyl-D-glutamyl-meso-2,6-diaminopimeloyl-D-alanyl-D-alanine => Undecaprenyl-diphospho-N-acetylmuramoyl-L-alanyl-D-glutamyl-meso-2,6-diaminopimeloyl-D-alanyl-D-alanine + UMP | cytoplasm | 2.7.8.13 | JONANDRAFT_RS05590 | -
UDP-N-acetylglucosamine-N-acetylmuramyl-(pentapeptide)pyrophosphoryl-undecaprenol N-acetylglucosamine transferase | UDP-N-acetyl-alpha-D-glucosamine(2-) + Undecaprenyl-diphospho-N-acetylmuramoyl-L-alanyl-D-glutamyl-meso-2,6-diaminopimeloyl-D-alanyl-D-alanine => H+ + Undecaprenyl-diphospho-N-acetylmuramoyl-(N-acetylglucosamine)-L-ala-D-glu-meso-2,6-diaminopimeloyl-D-ala-D-ala + UDP | cytoplasm | 2.4.1.227 | JONANDRAFT_RS05575 | -
Peptidoglycan subunit synthesis | Peptidoglycan polymer (n-1 subunits) + H+ + Undecaprenyl-diphospho-N-acetylmuramoyl-(N-acetylglucosamine)-L-ala-D-glu-meso-2,6-diaminopimeloyl-D-ala-D-ala => Peptidoglycan polymer (n subunits) + CO2 + Undecaprenyl diphosphate | cytoplasm | - | JONANDRAFT_RS01540 or JONANDRAFT_RS01415 | -
undecaprenyl-diphosphatase | H2O + Undecaprenyl diphosphate => H+ + phosphate + Undecaprenyl phosphate | cytoplasm | 3.6.1.27 | JONANDRAFT_RS05080 | -
UDP-N-acetylglucosamine:undecaprenylphosphate N-acetylglucosamine -1-phosphate transferase | UDP-N-acetyl-alpha-D-glucosamine(2-) + Undecaprenyl phosphate => UMP + Undecaprenyl diphospho N-acetyl-glucosamine | cytoplasm | 2.7.8.33 | JONANDRAFT_RS03430 | -
phospho-N-acetylmuramoyl-pentapeptide-transferase (gamma-glutamate) | UDP-N-acetylmuramoyl-L-alanyl-gamma-D-glutamyl-L-lysyl-D-alanyl-D-alanine + Undecaprenyl phosphate => Undecaprenyl-diphospho-N-acetylmuramoyl-L-alanyl-gamma-D-glutamyl-L-lysyl-D-alanyl-D-alanine + UMP | cytoplasm | 2.7.8.13 | JONANDRAFT_RS05590 | -
UDP-N-acetylglucosamine-N-acetylmuramyl-(pentapeptide)pyrophosphoryl-undecaprenol N-acetylglucosamine transferase | Undecaprenyl-diphospho-N-acetylmuramoyl-L-alanyl-gamma-D-glutamyl-L-lysyl-D-alanyl-D-alanine + UDP-N-acetyl-alpha-D-glucosamine(2-) => H+ + Undecaprenyl-diphospho-N-acetylmuramoyl-(N-acetylglucosamine)-L-alanyl-gamma-D-glutamyl-L-lysyl-D-alanyl-D-alanine + UDP | cytoplasm | 2.4.1.227 | JONANDRAFT_RS05575 | -
Undecaprenyl diphosphate synthase | Farnesyl diphosphate + 8 Isopentenyl diphosphate => 8 Diphosphate + Undecaprenyl diphosphate | cytoplasm | 2.5.1.31 | JONANDRAFT_RS03450 | -